Pathway: IgSF CAM signaling - Plasmodium malariae
KEGG pathway pmal04517
Organism: Plasmodium malariae (Eukaryotes > Protists > Alveolates > Apicomplexans)
The steps and any description are KEGG's general ones. This genome's genes are matched to them by orthology.

## Interactions and regulation (reference wiring, genes placed by orthology)
ARC40 activates ACT1.

## Genes
ACT1 (PMUG01_14079300): actin I, putative [K05692]
PMUG01_05038900: alpha tubulin 2, putative [K07374]
PMUG01_07015200: alpha tubulin 1, putative [K07374]
PMUG01_08024500: tubulin beta chain, putative [K07375]
PMUG01_02024400: dynein light chain, putative [K10418]
DLC8 (PMUG01_14048400): dynein light chain 1, putative [K10418]
GSK3 (PMUG01_08043800): glycogen synthase kinase 3, putative [K03083; EC 2.7.11.26]
ARC40 (PMUG01_09028100): actin-related protein 2/3 complex subunit 1, putative [K05757]
MAPK2 (PMUG01_09023300): mitogen-activated protein kinase 2, putative [K04371; EC 2.7.11.24]
PMUG01_13035400: calcium-dependent protein kinase, putative [K00907; EC 2.7.11.18]
